DNA damage response > nucleotide excision repair (NER) > transcription-coupled nucleotide excision repair (TC-NER) > DNA repair protein (CSB/ERCC6)
Cenchrus purpureus, MapMan bin assignment (PLAZA 5.0)

Identifier: 14.6.2.2
Parent bin: DNA damage response > nucleotide excision repair (NER) > transcription-coupled nucleotide excision repair (TC-NER)

Genes assigned to this bin (2):
- GWHGAORA033225
- GWHGAORA041746
